MapMan bin: Coenzyme metabolism > thiamine pyrophosphate biosynthesis > hydroxymethylpyrimidine diphosphate biosynthesis > bifunctional hydroxymethylpyrimidine kinase and thiamine-phosphate diphosphorylase (Th1)
Species: Quercus lobata
Database: MapMan bin assignment (PLAZA 5.0)
Identifier: 7.2.1.2
Parent bin: Coenzyme metabolism > thiamine pyrophosphate biosynthesis > hydroxymethylpyrimidine diphosphate biosynthesis

Genes assigned to this bin (1):
- TH1 (thiamine biosynthesis protein)
